Flavobacterium branchiophilum FL-15

Carbohydrate-active enzymes of this genome, by CAZy family (locus or protein name [GenBank protein]).
Taxonomy ID: 1034807
Lineage: cellular organisms; Bacteria; Pseudomonadati; FCB group; Bacteroidota/Chlorobiota group; Bacteroidota; Flavobacteriia; Flavobacteriales; Flavobacteriaceae; Flavobacterium; Flavobacterium branchiophilum
Glycoside Hydrolases (GH) in 26 proteins; GlycosylTransferases (GT) in 59 proteins; Polysaccharide Lyases (PL) in 2 proteins; Carbohydrate Esterases (CE) in 5 proteins; Carbohydrate-Binding Modules (CBM) in 10 proteins

GH3
  FBFL15_1000 (BgL) [CCB69099.1]
  FBFL15_1154 [CCB69242.1]
  FBFL15_1325 [CCB69402.1]
GH9
  FBFL15_0690 [CCB68799.1]
GH13
  FBFL15_2381 [CCB70391.1]
  FBFL15_2612 (MalL) [CCB70609.1]
GH16
  FBFL15_1321 [CCB69398.1]
GH23
  FBFL15_0422 [CCB68548.1]
GH23+CBM50+CBM50+CBM50+CBM50+CBM50+CBM50
  FBFL15_0177 [CCB68327.1]
GH25
  FBFL15_1911 (YegX) [CCB69960.1]
GH28
  FBFL15_2667 [CCB70659.1]
GH30
  FBFL15_1323 [CCB69400.1]
  FBFL15_1324 [CCB69401.1]
GH31
  FBFL15_1439 [CCB69509.1]
GH32
  FBFL15_2407 (SacC) [CCB70415.1]
GH37
  FBFL15_0596 (TreA) [CCB68709.1]
GH53
  FBFL15_2455 [CCB70460.1]
GH65
  FBFL15_2383 [CCB70393.1]
GH73+CBM50+CBM50+CBM50
  FBFL15_2370 [CCB70380.1]
GH92
  FBFL15_2533 [CCB70531.1]
GH97
  FBFL15_2614 (SusB) [CCB70611.1]
GH105
  FBFL15_2664 [CCB70656.1]
GH171
  FBFL15_0655 [CCB68768.1]
GHnc
  FBFL15_0547 [CCB68661.1]
GT2
  FBFL15_3024 [CCB70968.1]
  FBFL15_0676 [CCB68785.1]
  FBFL15_0612 [CCB68725.1]
  FBFL15_0094 [CCB68250.1]
  FBFL15_0757 [CCB68865.1]
  FBFL15_0898 [CCB69000.1]
  FBFL15_1267 [CCB69350.1]
  FBFL15_1344 [CCB69421.1]
  FBFL15_1524 [CCB69589.1]
  FBFL15_1526 [CCB69591.1]
  FBFL15_1528 [CCB69593.1]
  FBFL15_1530 [CCB69595.1]
  FBFL15_1848 [CCB69903.1]
  FBFL15_2448 [CCB70455.1]
  FBFL15_0755 [CCB68863.1]
  FBFL15_0763 [CCB68871.1]
  FBFL15_0765 [CCB68873.1]
  FBFL15_0770 [CCB68878.1]
  FBFL15_0899 [CCB69001.1]
  FBFL15_1340 [CCB69417.1]
  FBFL15_1341 [CCB69418.1]
  FBFL15_2954 [CCB70900.1]
GT4
  FBFL15_0100 [CCB68256.1]
  FBFL15_0777 [CCB68885.1]
  FBFL15_0896 [CCB68998.1]
  FBFL15_1037 [CCB69128.1]
  FBFL15_1041 [CCB69132.1]
  FBFL15_1153 [CCB69241.1]
  FBFL15_1343 [CCB69420.1]
  FBFL15_1532 [CCB69597.1]
  FBFL15_1579 (WbuB) [CCB69643.1]
  FBFL15_1916 [CCB69965.1]
  FBFL15_1918 [CCB69967.1]
  FBFL15_2250 [CCB70270.1]
  FBFL15_2251 [CCB70271.1]
  FBFL15_2252 [CCB70272.1]
  FBFL15_3018 [CCB70962.1]
  FBFL15_0766 [CCB68874.1]
  FBFL15_0775 [CCB68883.1]
  FBFL15_0776 [CCB68884.1]
  FBFL15_1040 [CCB69131.1]
  FBFL15_1919 [CCB69968.1]
  FBFL15_2256 [CCB70276.1]
GT5
  FBFL15_1416 (GlgA) [CCB69486.1]
  FBFL15_2770 (fragment) [CCB70760.1]
GT9
  FBFL15_0315 [CCB68451.1]
GT19
  FBFL15_2243 (LpxB) [CCB70263.1]
GT26
  FBFL15_3027 [CCB70971.1]
GT28
  FBFL15_0712 (MurG) [CCB68821.1]
GT30
  FBFL15_0442 (KdtA) [CCB68567.1]
GT51
  FBFL15_2926 (MtgA) [CCB70874.1]
  FBFL15_0095 [CCB68251.1]
  FBFL15_0156 [CCB68307.1]
GT119
  FBFL15_0195 (RodA) [CCB68345.1]
  FBFL15_0711 (FtsW) [CCB68820.1]
GTnc
  FBFL15_0514 [CCB68629.1]
  FBFL15_0941 [CCB69041.1]
  FBFL15_0991 [CCB69090.1]
  FBFL15_1529 [CCB69594.1]
PL10
  FBFL15_2663 [CCB70655.1]
PLnc
  FBFL15_1578 [CCB69642.1]
CE4
  FBFL15_0400 [CCB68529.1]
CE8
  FBFL15_2660 [CCB70652.1]
CE11
  FBFL15_2487 (Lpxc/fabZ) [CCB70492.1]
CE12
  FBFL15_2659 [CCB70651.1]
CE14
  FBFL15_1175 [CCB69260.1]
CBM48+GH13
  FBFL15_1418 (GlgB) [CCB69488.1]
CBM50
  FBFL15_2469 [CCB70474.1]
  FBFL15_2336 [CCB70350.1]
CBM98+CBM48+GH13
  FBFL15_2391 [CCB70399.1]
CBM102
  FBFL15_1319 [CCB69396.1]
CBM102+CBM102
  FBFL15_1314 [CCB69393.1]
CBM103
  FBFL15_1320 [CCB69397.1]